# Biotin metabolism - Moniliophthora roreri
KEGG pathway mrr00780
Organism: Moniliophthora roreri (Eukaryotes > Fungi > Basidiomycetes > Agaricomycetes)
Genes are placed on KEGG's reference pathway by orthology. The organism may not use every step.
Class: Metabolism > Metabolism of cofactors and vitamins

Biotin (vitamin H or vitamin B7) is the essential cofactor of biotin-dependent carboxylases, such as pyruvate carboxylase and acetyl-CoA carboxylase. Mammals cannot synthesize biotin, while in bacteria, fungi, and plants it is synthesized from pimelate thioester through different pathways. In E. coli and many organisms, pimelate thioester is derived from malonyl-ACP. The pathway starts with the methylation to malonyl-ACP methyl ester, followed by the fatty acid chain elongation cycle to form pimeloyl-ACP methyl ester, which is then demethylated to form pimeloyl-ACP. Pimeloyl-ACP is converted to biotin through the final four steps in the biotin bicyclic ring assembly, which are conserved among biotin-producing organisms. In B. subtilis, biotin is derived from pimeloyl-ACP formed by oxidative cleavage of long-chain acyl-ACPs. Some bacteria synthesize biotin from pimeloyl-CoA derived from pimelate. Biotin is covalently attached to biotin-dependent carboxylase by biotin protein ligase, also known as holocarboxylase synthase in mammals, to form an active holocarboxylase. After degradation of the biotinylated carboxylase into biocytin, it is further degraded by biotinidase to release free biotin, which is recycled in holocarboxylase synthesis. Biotin is catabolized by beta-oxidation of the valeric acid side chain or oxidation of sulfur in the heterocyclic ring.

## Biotin biosynthesis, pimeloyl-ACP/CoA => biotin (module M00123, complete in this genome)
Step 1: Pimeloyl-[acyl-carrier protein] => 8-Amino-7-oxononanoate. Pimeloyl-[acyl-carrier protein] + L-Alanine <=> 8-Amino-7-oxononanoate + Acyl-carrier protein + CO2 (R10124, EC 2.3.1.47). Catalysed by 8-amino-7-oxononanoate synthase: Moror_6650, Moror_10018, Moror_3755, Moror_3756.
Step 2: New starting compound: Pimeloyl-CoA => 8-Amino-7-oxononanoate. Pimeloyl-CoA + L-Alanine <=> 8-Amino-7-oxononanoate + CoA + CO2 (R03210, EC 2.3.1.47). Catalysed by 8-amino-7-oxononanoate synthase: Moror_6650, Moror_10018, Moror_3755, Moror_3756.
Step 3: 8-Amino-7-oxononanoate => 7,8-Diaminononanoate. S-Adenosyl-L-methionine + 8-Amino-7-oxononanoate <=> S-Adenosyl-4-methylthio-2-oxobutanoate + 7,8-Diaminononanoate (R03231, EC 2.6.1.62). Catalysed by bifunctional dethiobiotin synthetase / spermidine---8-amino-7-oxononanoate transaminase: Moror_4589.
Step 4: 7,8-Diaminononanoate => Dethiobiotin. ATP + 7,8-Diaminononanoate + CO2 <=> ADP + Orthophosphate + Dethiobiotin (R03182, EC 6.3.3.3). Catalysed by bifunctional dethiobiotin synthetase / spermidine---8-amino-7-oxononanoate transaminase: Moror_4589.
Step 5: Dethiobiotin => Biotin. Dethiobiotin + Sulfur donor + 2 S-Adenosyl-L-methionine + 2 e- + 2 H+ <=> Biotin + 2 L-Methionine + 2 5'-Deoxyadenosine (R01078, EC 2.8.1.6). Catalysed by biotin synthase: Moror_229.

## Further reactions
  3-Ketoglutaryl-[acp] methyl ester => 3-Hydroxyglutaryl-[acp] methyl ester. 3-Ketoglutaryl-[acp] methyl ester + NADPH + H+ <=> 3-Hydroxyglutaryl-[acp] methyl ester + NADP+ (R10116, EC 1.1.1.100). Catalysed by 3-oxoacyl-[acyl-carrier protein] reductase: Moror_3840, Moror_6834, Moror_9874, Moror_2540.
  3-Ketopimeloyl-[acp] methyl ester => 3-Hydroxypimeloyl-[acp] methyl ester. 3-Ketopimeloyl-[acp] methyl ester + NADPH + H+ <=> 3-Hydroxypimeloyl-[acp] methyl ester + NADP+ (R10120, EC 1.1.1.100). Catalysed by 3-oxoacyl-[acyl-carrier protein] reductase: Moror_3840, Moror_6834, Moror_9874, Moror_2540.
  8-Amino-7-(carboxyamino)nonanoate => Dethiobiotin. 8-Amino-7-(carboxyamino)nonanoate + ATP <=> Dethiobiotin + ADP + Orthophosphate (R12934, EC 6.3.3.3). Catalysed by bifunctional dethiobiotin synthetase / spermidine---8-amino-7-oxononanoate transaminase: Moror_4589.
  8-Amino-7-oxononanoate => 7,8-Diaminononanoate. Spermidine + 8-Amino-7-oxononanoate <=> N-(3-Aminopropyl)-4-aminobutanal + 7,8-Diaminononanoate (R13517, EC 2.6.1.127). Catalysed by bifunctional dethiobiotin synthetase / spermidine---8-amino-7-oxononanoate transaminase: Moror_4589.
  Biotin => Biotinyl-5'-AMP. ATP + Biotin <=> Diphosphate + Biotinyl-5'-AMP (R01074, EC 6.3.4.10, 6.3.4.11, 6.3.4.15, 6.3.4.9). Catalysed by biotin---protein ligase: Moror_6357.
  Biotinyl-5'-AMP => Holo-[carboxylase]. Biotinyl-5'-AMP + Apo-[carboxylase] <=> AMP + Holo-[carboxylase] (R05145, EC 6.3.4.10, 6.3.4.11, 6.3.4.15, 6.3.4.9). Catalysed by biotin---protein ligase: Moror_6357.

## Modules complete in this genome
  Biotin biosynthesis, pimeloyl-ACP/CoA => biotin (M00123)
